EMBL GEMs Bacillus dakarensis Marseille P3515, a genome-scale metabolic model of Bacillus dakarensis Marseille P3515: subsystems with one or two reactions
The model file names no subsystems; reactions are grouped by the subsystem or pathway that their identifiers have in BiGG, VMH, KEGG or MetaCyc, so a group may be only a fragment of its pathway.

Glycolysis
- ATP + 2 H+ + 2-Dehydro-D-gluconate => ADP + 6-Phospho-2-dehydro-D-gluconate in the cytosol. Dehydrogluconokinase (EC 2.7.1.13), encoded by WP_077214962.1.
- Nicotinamide adenine dinucleotide phosphate - reduced + 6-Phospho-2-dehydro-D-gluconate <=> 6-Phospho-D-gluconate + 2 H+ + Nicotinamide adenine dinucleotide phosphate in the cytosol. Phosphogluconate 2 dehydrogenase (EC 1.1.1.43), encoded by WP_077212492.1.

Ubiquinone and other terpenoid-quinone biosynthesis
- 2-Oxoglutarate + H+ + Isochorismate => 2-Succinyl-6-hydroxy-2,4-cyclohexadiene-1-carboxylate + CO2 + Pyruvate in the cytosol. 2 succinyl 6 hydroxy 2 4 cyclohexadiene 1 carboxylate synthase (EC 2.2.1.9, 2.5.1.64, 4.1.1.71), encoded by WP_077214330.1.

Benzoate degradation
- Coenzyme A + 3-Oxoadipyl-CoA => Acetyl-CoA + Succinyl-CoA in the cytosol. 3-oxoadipyl-CoA thiolase (EC 2.3.1.174), encoded by WP_077211749.1 or WP_077211758.1 or WP_077213249.1 or WP_077215389.1.

Aminosugars metabolism
- N-Acetyl-D-glucosamine 6-phosphate <=> N-Acetyl-D-glucosamine 1-phosphate in the cytosol. Phosphoacetylglucosamine mutase (EC 5.4.2.3), no gene assigned.

Vitamins & Cofactor Biosynthesis
- Acyl carrier protein + H2O => Apoprotein + H+ + Pantetheine 4'-phosphate in the cytosol. [acyl-carrier-protein] phosphodiesterase (EC 3.1.4.14), encoded by WP_077214711.1.

Vitamins and Cofactor Biosynthesis
- Coenzyme A + H2O => 2 H+ + Pantetheine 4'-phosphate + Adenosine 3',5'-bisphosphate in the cytosol. Acyl Carrier Protein Synthase (EC 3.6.1.-), encoded by WP_077211047.1.
- D-4'-Phosphopantothenate + CTP + L-Cysteine => N-((R)-4-Phosphopantothenoyl)-L-cysteine + CDP + H+ + Phosphate in the cytosol. Phosphopantothenate-cysteine ligase (EC 6.3.2.5), encoded by WP_077211472.1.

Propanoate metabolism
- ATP + Coenzyme A + Propionate (n-C3:0) => AMP + Propanoyl-CoA + Diphosphate in the cytosol. Acetyl-CoA synthase (propionate) (EC 6.2.1.17), encoded by WP_077211753.1 or WP_077213443.1 or WP_077214267.1.
- ATP + Bicarbonate + Propanoyl-CoA => ADP + H+ + (S)-Methylmalonyl-CoA + Phosphate in the cytosol. Propionyl-CoA carboxylase (EC 6.4.1.3), encoded by WP_077213448.1 or WP_077213904.1 or (WP_077213077.1 and WP_077213904.1).

Alternate Carbon, Butanediol Metabolism
- Coenzyme A + Nicotinamide adenine dinucleotide + R Acetoin => Acetaldehyde + Acetyl-CoA + H+ + Nicotinamide adenine dinucleotide - reduced in the cytosol. Acetoin dehydrogenase, encoded by WP_077214264.1 and WP_077214265.1 and WP_077214266.1.

Nucleotides
- DAMP + DATP <=> 2 DADP in the cytosol. Adenylate kinase (d form), encoded by WP_077210494.1.
- ATP + H+ + Sulfate => Adenosine 5'-phosphosulfate + Diphosphate in the cytosol. Sulfate adenylyltransferase (EC 2.7.7.4), encoded by WP_077211255.1.

Thiamine metabolism
- 5-amino-1-(5-phospho-D-ribosyl)imidazole + 2 H+ => 4-Amino-5-hydroxymethyl-2-methylpyrimidine + Glycolaldehyde + Phosphate in the cytosol. 4 amino 5 hydroxymethyl 2 methylpyrimidine synthetase, no gene assigned.
- H2O + Thiamin => 4-Amino-5-hydroxymethyl-2-methylpyrimidine + 4-Methyl-5-(2-hydroxyethyl)-thiazole + H+ in the cytosol. Thiaminase (EC 3.5.99.2), encoded by WP_077213118.1.

Purine metabolism (De novo)
- 5-amino-1-(5-phospho-D-ribosyl)imidazole + ATP + CO2 + H2O => 5-amino-1-(5-phospho-D-ribosyl)imidazole-4-carboxylate + ADP + 2 H+ + Phosphate in the cytosol. Phosphoribosylaminoimidazole carboxylase  ATP dependent, encoded by WP_077210695.1 and WP_077211830.1.

Stickland Reaction
- 2-Oxoglutarate + D-Alanine <=> D-Glutamate + Pyruvate in the cytosol. D-alanine transaminase (EC 2.6.1.21), encoded by WP_077211715.1.

Redox Metabolism
- Formaldehyde + H2O + Nicotinamide adenine dinucleotide => Formate + 2 H+ + Nicotinamide adenine dinucleotide - reduced in the cytosol. Aldehyde dehydrogenase  formaldehyde  NAD (EC 1.2.1.46), encoded by WP_077211770.1.

Phenylalanine, tyrosine and tryptophan biosynthesis
- Chorismate + Ammonium => Anthranilate + H+ + H2O + Pyruvate in the cytosol. Anthranilate synthase 2 (EC 4.1.3.27), encoded by WP_077213576.1 and WP_077213577.1.

ATP-driven transport
- ATP [cytosol] + H2O [cytosol] + L-Arginine [extracellular space] => ADP [cytosol] + L-Arginine [cytosol] + H+ [cytosol] + Phosphate [cytosol]. L-arginine transport via ABC system (EC 3.6.3.21), encoded by WP_077210968.1 and WP_077210969.1 and WP_077211853.1.

Glycine, serine and threonine metabolism
- Betaine aldehyde + H2O + Nicotinamide adenine dinucleotide => Glycine betaine + 2 H+ + Nicotinamide adenine dinucleotide - reduced in the cytosol. Betaine-aldehyde dehydrogenase (EC 1.2.1.8), encoded by WP_077210625.1 or WP_077211770.1 or WP_077211937.1.
- Glycine + H+ + Lipoylprotein => CO2 + S Aminomethyldihydrolipoylprotein in the cytosol. Glycine-cleavage complex (EC 1.4.4.2), encoded by WP_077213948.1 and WP_077213949.1.

Alternate Carbon and Nitrogen source, Amines and Polyamines Metabolism
- Betaine aldehyde + H2O + Nicotinamide adenine dinucleotide phosphate => Glycine betaine + 2 H+ + Nicotinamide adenine dinucleotide phosphate - reduced in the cytosol. Betaine-aldehyde dehydrogenase (EC 1.2.1.8), encoded by WP_077211770.1 or WP_077211937.1.
- H2O + Choline sulfate => Choline + H+ + Sulfate in the cytosol. CHOLINE-SULFATASE-RXN (EC 3.1.6.6), encoded by WP_084783215.1.

Other Amino Acid Metabolism
- Choline + Nicotinamide adenine dinucleotide => Betaine aldehyde + H+ + Nicotinamide adenine dinucleotide - reduced in the cytosol. Choline dehydrogenase (EC 1.1.1.1), encoded by WP_077210622.1 or WP_077212713.1 or WP_077215284.1.
- D-Alanine + H2O + O2 => Hydrogen peroxide + Ammonium + Pyruvate in the cytosol. D amino acid oxidase (EC 1.4.3.3), encoded by WP_077213170.1.

Folate biosynthesis
- Dihydroneopterin => Glycolaldehyde + 2 Amino 4 hydroxy 6 hydroxymethyl 7 8 dihydropteridine in the cytosol. Dihydroneopterin aldolase, encoded by WP_077210369.1.
- 4-Aminobenzoate + 2 Amino 4 hydroxy 6 hydroxymethyl 7 8 dihydropteridine => Dihydropteroate + H2O in the cytosol. Dihydropteroate synthase, encoded by WP_077210368.1.

Riboflavin metabolism
- GTP + 3 H2O => Formate + 2 H+ + Diphosphate + 2 5 Diamino 6 hydroxy 4 5 phosphoribosylamino pyrimidine in the cytosol. GTP cyclohydrolase II, encoded by WP_077213630.1.
- H+ + H2O + 2 5 Diamino 6 hydroxy 4 5 phosphoribosylamino pyrimidine => 5-Amino-6-(5'-phosphoribosylamino)uracil + Ammonium in the cytosol. Diaminohydroxyphosphoribosylaminopyrimidine deaminase, encoded by WP_077212273.1 or WP_077213632.1.

Energy Metabolism
- Flavin adenine dinucleotide reduced + Menaquinone 8 => Flavin adenine dinucleotide oxidized + Menaquinol 8 in the cytosol. Menaquinone:FAD oxidoreductase, encoded by WP_077213519.1 and WP_077213520.1 and WP_077215098.1.
- Flavin adenine dinucleotide reduced + 2 Nicotinamide adenine dinucleotide + Ferredoxin (reduced form 4:2) <=> Flavin adenine dinucleotide oxidized + 2 Nicotinamide adenine dinucleotide - reduced + Ferredoxin (oxidized form 4:2) in the cytosol. NAD:FAD oxidoreductase, encoded by WP_077213519.1 and WP_077213520.1.

Fatty acid synthesis
- 3 H+ + Malonyl-[acyl-carrier protein] + 2 Nicotinamide adenine dinucleotide phosphate - reduced + Octadecanoyl-ACP (n-C18:0ACP) => Acyl carrier protein + CO2 + H2O + 2 Nicotinamide adenine dinucleotide phosphate + Eicosanoyl-ACP (n-C20:0) in the cytosol. Fatty acid biosynthesis (n-C20:0), no gene assigned.

Fructose and mannose metabolism
- D-Fructose 1-phosphate <=> Dihydroxyacetone phosphate + D-Glyceraldehyde in the cytosol. D Fructose 1 phosphate D glyceraldehyde 3 phosphate lyase (EC 4.1.2.13), encoded by WP_077215087.1.
- Nicotinamide adenine dinucleotide + D-Sorbitol => D-Fructose + H+ + Nicotinamide adenine dinucleotide - reduced in the cytosol. D sorbitol dehydrogenase  D fructose producing (EC 1.1.1.15), encoded by WP_077210643.1 or WP_077211741.1 or WP_077213416.1.

Methane metabolism
- Formate + Nicotinamide adenine dinucleotide => CO2 + Nicotinamide adenine dinucleotide - reduced in the cytosol. Formate dehydrogenase (EC 1.2.1.2), encoded by (WP_077211777.1 and WP_077212309.1) or (WP_077212306.1 and WP_077212309.1) or (WP_077212309.1 and WP_077212827.1).

Wood Ljungadhl Pathway
- CO2 + H+ + Ferredoxin (reduced form 4:2) => Formate + Ferredoxin (oxidized form 4:2) in the cytosol. Formate Dehydrogenase(Ferredoxin dependent), encoded by WP_077213509.1 or WP_084783315.1.

Photosynthesis
- H+ + Nicotinamide adenine dinucleotide phosphate + 2 Reduced ferredoxin <=> Nicotinamide adenine dinucleotide phosphate - reduced + 2 Oxidized ferredoxin in the cytosol. Ferredoxin---NADP+ reductase (EC 1.18.1.2), no gene assigned.
- H+ + Nicotinamide adenine dinucleotide phosphate - reduced + 0.5 O2 => H2O + Nicotinamide adenine dinucleotide phosphate in the cytosol. Mehler reaction (EC 1.6.3.2), encoded by WP_077210439.1.

Respiratory chain
- Nicotinamide adenine dinucleotide phosphate + Reduced ferredoxin <=> H+ + Nicotinamide adenine dinucleotide phosphate - reduced + Oxidized ferredoxin in the cytosol. FRDO (EC 1.18.1.2), no gene assigned.

Putative Transporters
- D-Galactarate [extracellular space] + H+ [extracellular space] <=> D-Galactarate [cytosol] + H+ [cytosol]. D-galactarte transport via proton symport, reversible, no gene assigned.

One carbon pool by folate
- 5,6,7,8-Tetrahydrofolate + S Aminomethyldihydrolipoylprotein => 5,10-Methylenetetrahydrofolate + Ammonium + Dihydrolipolprotein in the cytosol. Glycine cleavage complex (EC 2.1.2.10), encoded by WP_077213950.1 or (WP_077213950.1 and WP_077214622.1).

Calvin cycle/Pentose phosphate pathway
- (R)-S-Lactoylglutathione <=> Reduced glutathione + Methylglyoxal in the cytosol. Glyoxalase I; Ni-dependent (EC 4.4.1.5), encoded by WP_077214939.1.

Glutathione metabolism
- 2 Reduced glutathione + Hydrogen peroxide => Oxidized glutathione + 2 H2O in the cytosol. Glutathione peridoxase (EC 1.11.1.9), encoded by WP_077210923.1 or WP_077214947.1.

Nitrite metabolism
- 2 H+ + Nicotinamide adenine dinucleotide - reduced + Hydroxylamine => H2O + Nicotinamide adenine dinucleotide + Ammonium in the cytosol. Hydroxylamine reductase (EC 1.7.99.1), encoded by WP_077212547.1.

Tyrosine metabolism
- 2-Hydroxyhepta-2-4-dienedioate <=> 2-Oxohept-3-ene-1,7-dioate in the cytosol. 2-hydroxyhepta-2,4-diene-1,7-dioate isomerase, encoded by WP_077211146.1.

Terpenoid backbone biosynthesis
- Hydroxymethylglutaryl CoA => Acetoacetate + Acetyl-CoA in the cytosol. Hydroxymethylglutaryl-CoA lyase (EC 4.1.3.4), encoded by WP_077213250.1.

Channel-type facilitator
- Potassium [cytosol] + H+ [extracellular space] => H+ [cytosol] + Potassium [extracellular space]. Potassium transport out via proton antiport, encoded by WP_077214447.1 or WP_077214448.1 or WP_077214449.1 or WP_077214450.1 or WP_077214452.1 or WP_077214453.1.

Starch and sucrose metabolism
- H2O + Maltose => 2 D-Glucose in the cytosol. Alpha glucosidase (EC 3.2.1.20), encoded by WP_077215144.1.

Inositol phosphate metabolism
- D-Glucose 6-phosphate => 1D-myo-Inositol 1-phosphate in the cytosol. Myo Inositol 1 phosphate synthase (EC 5.5.1.4), encoded by WP_077212328.1.

1 2 Propanediol Catabolism
- Coenzyme A + Nicotinamide adenine dinucleotide + Propanal <=> H+ + Nicotinamide adenine dinucleotide - reduced + Propanoyl-CoA in the cytosol. Methylmalonate-semialdehyde dehydrogenase (propanol) (EC 1.2.1.87), encoded by WP_077211854.1 or WP_077213537.1.

Inositol Metabolism
- Coenzyme A + Malonate semialdehyde + Nicotinamide adenine dinucleotide => Acetyl-CoA + CO2 + Nicotinamide adenine dinucleotide - reduced in the cytosol. Methylmalonate-semialdehyde dehydrogenase (malonic semialdehyde) (EC 1.2.1.27), encoded by WP_077213537.1.

Nicotinate and nicotinamide metabolism
- H+ + Nicotinate + 5-Phospho-alpha-D-ribose 1-diphosphate => Nicotinate D-ribonucleotide + Diphosphate in the cytosol. NAPRTase (EC 2.4.2.11), encoded by WP_077213365.1.

Other
- H+ + Ammonia <=> Ammonium in the cytosol. Ammomnium proton dissociation, spontaneous (no gene).

Biomass and maintenance functions
- ATP + H2O => ADP + H+ + Phosphate in the cytosol. Nucleoside-triphosphatase (ATP) (EC 3.6.4.9), encoded by WP_077210363.1 or WP_077211479.1 or WP_077214029.1.
- ATP + H2O => ADP + H+ + Phosphate in the cytosol. ATP maintenance requirement (EC 3.6.1.15, 3.6.1.3, 3.6.1.5), spontaneous (no gene).

Nitrate Reduction Pathway
- 5 H+ + Nitrite + 2 Ferredoxin (reduced form 4:2) => H2O + 2 Ferredoxin (oxidized form 4:2) + Hydroxylamine in the cytosol. Nitrite Reductase (hydroxylamine forming), no gene assigned.

Aromatic Acid Breakdown
- Phenylacetic acid [extracellular space] <=> Phenylacetic acid [periplasm]. Phenylacetic acid transport via outer membrane porin, encoded by WP_077210802.1.

Gluconeogenesis
- H+ + Pyruvate + Lipoamide => CO2 + S-Acetyldihydrolipoamide in the cytosol. Pyruvate dehydrogenase (lipoamide) (EC 1.2.4.1), no gene assigned.
- Coenzyme A + S-Acetyldihydrolipoamide <=> Acetyl-CoA + Dihydrolipoamide in the cytosol. Pyruvate dehydrogenase (dihydrolipoamide) reversible (EC 2.3.1.12), no gene assigned.

NAD Metabolism
- Phosphate + N Ribosylnicotinamide C11H15N2O5 <=> H+ + Nicotinamide + Alpha-D-Ribose 1-phosphate in the cytosol. Purine nucleoside phosphorylase (EC 2.4.2.1), encoded by WP_077213657.1 or WP_077213870.1.

Respiration
- ATP + Diphosphate => ADP + Inorganic triphosphate in the cytosol. Polyphosphate kinase, encoded by WP_077211350.1 or WP_077211801.1.
- ATP + Phosphate => ADP + Diphosphate in the cytosol. Polyphosphate kinase, encoded by WP_077211801.1.

Starch metabolism
- 399 H2O + Pullulan (n=1200 repeat units, alpha-1,4 and alph-1,6 bounds) => 400 Maltotriose in the extracellular space. Pullulane hydrolysis by alpha-1,6 pullulanase and ?, encoded by WP_077214290.1.

Vitamin B6 metabolism
- O2 + Pyridoxine => Hydrogen peroxide + Pyridoxal in the cytosol. Pyridoxine oxidase (EC 1.4.3.5), encoded by WP_084783121.1.

Secondary transporters
- H+ [extracellular space] + D-Sorbitol [extracellular space] => H+ [cytosol] + D-Sorbitol [cytosol]. D sorbitol transport in via proton symport, no gene assigned.

Glycogen and sucrose metabolism
- D-Fructose 6-phosphate + UDPglucose => H+ + Sucrose 6-phosphate + UDP in the cytosol. Sucrose phosphate synthase (EC 2.4.1.14), encoded by WP_077215165.1.

Alanine, aspartate and glutamate metabolism
- Pyruvate + L-Serine <=> L-Alanine + Hydroxypyruvate in the cytosol. Serine-pyruvate aminotransferase (EC 2.6.1.51), encoded by WP_077210799.1.

Oxidoreduction of electron transfer metabolites
- H+ + Nicotinamide adenine dinucleotide phosphate - reduced + Succinyl-CoA <=> Coenzyme A + Nicotinamide adenine dinucleotide phosphate + Succinic semialdehyde in the cytosol. Succinyl-coA reductase (NADPH) (EC 1.2.1.76), encoded by WP_077214280.1.

SUCC transport
- ATP [cytosol] + H2O [cytosol] + Succinate [extracellular space] => ADP [cytosol] + H+ [cytosol] + Phosphate [cytosol] + Succinate [cytosol]. Succinate transport via ABC system, encoded by WP_077212240.1.

Cofactor and Prosthetic Group Metabolism
- Hydrogen peroxide + Reduced thioredoxin => 2 H2O + Oxidized thioredoxin in the cytosol. Hydrogen peroxide reductase (thioredoxin) (EC 1.11.1.16), encoded by (WP_077211024.1 and WP_077213015.1) or (WP_077211024.1 and WP_077214613.1).

Glycine, serine, alanine, and threonine metabolism
- L-Allo-threonine => Acetaldehyde + Glycine in the cytosol. L-allo-Threonine Aldolase (EC 4.1.2.5), encoded by WP_077210526.1.
- L-Threonine => Acetaldehyde + Glycine in the cytosol. Threonine aldolase (EC 4.1.2.5), encoded by WP_077210526.1.

Tryptophan metabolism
- 2-Oxoglutarate + L-Tryptophan <=> L-Glutamate + Indolepyruvate in the cytosol. Tryptophan transaminase (EC 2.6.1.27), encoded by WP_077210634.1 or WP_077213554.1 or WP_077214498.1.

Aminosugar metabolism
- H2O + UDP-N-acetyl-D-glucosamine => N-Acetyl-D-mannosamine + H+ + UDP in the cytosol. UDP-N-acetyl-D-glucosamine 2-epimerase (Hydrolysis) (EC 5.1.3.7), encoded by WP_077215067.1.